Organism: Carica papaya
Source: PapayaCyc enzyme list, placed on PMN pathways by enzyme name (computationally predicted pathway/genome database)

Steps:
1. gibberellin A12 + 2-oxoglutarate + dioxygen => gibberellin A15 (open lactone form) + succinate + CO2 (EC 1.14.11)
   enzyme: (gibberellin-12), 2-oxoglutarate:oxygen oxidoreductase, encoded by EVM.TU.SUPERCONTIG_4.188, EVM.TU.SUPERCONTIG_823.1, EVM.TU.SUPERCONTIG_62.66, EVM.TU.SUPERCONTIG_13.278, EVM.TU.SUPERCONTIG_18.162, EVM.TU.SUPERCONTIG_18.163
2. gibberellin A15 (open lactone form) + dioxygen + 2-oxoglutarate => gibberellin A24 + H2O + CO2 + succinate (EC 1.14.11)
   enzyme: (gibberellin-15), 2-oxoglutarate:oxygen oxidoreductase, encoded by EVM.TU.SUPERCONTIG_4.188, EVM.TU.SUPERCONTIG_823.1, EVM.TU.SUPERCONTIG_62.66, EVM.TU.SUPERCONTIG_13.278, EVM.TU.SUPERCONTIG_18.162, EVM.TU.SUPERCONTIG_18.163
3. gibberellin A24 + dioxygen + 2-oxoglutarate => H+ + gibberellin A9 + 2 CO2 + succinate (EC 1.14.11)
   enzyme: (gibberellin-24), 2-oxoglutarate:oxygen oxidoreductase, encoded by EVM.TU.SUPERCONTIG_4.188, EVM.TU.SUPERCONTIG_823.1, EVM.TU.SUPERCONTIG_62.66, EVM.TU.SUPERCONTIG_666.2, EVM.TU.SUPERCONTIG_13.278, EVM.TU.SUPERCONTIG_179.4, EVM.TU.SUPERCONTIG_18.162, EVM.TU.SUPERCONTIG_18.163
4. gibberellin A9 + 2-oxoglutarate + dioxygen => gibberellin A4 + succinate + CO2 (EC 1.14.11)
   no enzyme is linked to this step in the database
5. gibberellin A24 + 2-oxoglutarate + dioxygen => H+ + gibberellin A25 + CO2 + succinate (EC 1.14.11)
   no enzyme is linked to this step in the database
   follows step 2
6. gibberellin A25 + 2-oxoglutarate + dioxygen => gibberellin A13 + succinate + CO2 (EC 1.14.11)
   no enzyme is linked to this step in the database
7. gibberellin A24 + 2-oxoglutarate + dioxygen => gibberellin A36 + succinate + CO2 (EC 1.14.11)
   no enzyme is linked to this step in the database
   follows step 2

Genes (8): EVM.TU.SUPERCONTIG_4.188, EVM.TU.SUPERCONTIG_823.1, EVM.TU.SUPERCONTIG_62.66, EVM.TU.SUPERCONTIG_13.278, EVM.TU.SUPERCONTIG_18.162, EVM.TU.SUPERCONTIG_18.163, EVM.TU.SUPERCONTIG_666.2, EVM.TU.SUPERCONTIG_179.4

Pathway name: gibberellin biosynthesis I (non C-3, non C-13 hydroxylation)

Identifier: PWY-5070
Synonyms: gibberellin biosynthesis I (late C-3 hydroxylation); gibberellin biosynthesis I (late C-13 hydroxylation)
Pathway class: Gibberellin biosynthesis
Linked pathways: gibberellin A12 -> GA12 biosynthesis
Evidence in the reference record: experimental
References: PMID 5638147, 11986764, 15075394

Summary (from the reference record of this pathway):
General Information: At the time of this review, 136 fully characterized gibberellins (starting with GA1 [PMID 5638147]) have been identified in more than a hundred vascular plant species, seven bacteria and seven fungi [PMID 11986764]. Of these gibberellins only a few have biological activity. Many of the GAs identified early in the history of the discovery of these hormones are the ones which possess the highest biological activity. These include GA1, GA3, GA4, GA5, GA6 and GA7. GA1 is the most active GA for stem elongation in Zea mays and Pisum sativum, while GA4 is the most active GA in Cucurbitaceae and in Arabidopsis thaliana. GA3 (gibberellic acid), on the other hand, has been identified in more than 40 plants and is the major GA in the fungus Gibberella fujikuroi. GA3 is used commercially to promote seed germination, stem elongation and fruit growth. In Lolium, GA5 and GA6 have been shown to enhance flowering, whilst GA1 and GA4 enhanced stem elongation [PMID 12475622]. Gibberellins are diterpenes which, in higher plants, are synthesized in the plastids from glyceraldehyde-3-phosphate and pyruvate via the isopentenyl diphosphate (IPP). They all have either 19 or 20 carbon units grouped into either four or five ring systems (see C20 skeleton and C19 skeleton, respectively). The fifth ring is a lactone ring. GAs containing a tetracyclic ent-gibberellane structure (C20 skeleton) are called C20-GAs, whereas GAs containing a pentacyclic 20-nor-ent-gibberellane structure (C19 skeleton) are called C19-GAs. C20-GAs do not usually have biological activity but can be metabolized to active C19-GAs (note that not all C19-GAs are bioactive). Gibberellins are believed to be synthesized in young tissues of the shoot and also the developing seed. It is uncertain whether young root tissues also produce gibberellins. There is also some evidence that leaves may be the source of some biosynthesis. Active gibberellins show many physiological effects, each depending on the type of gibberellin present as well as the species of plant. Some of the physiological processes stimulated by gibberellins are: i) stimulation of stem elongation by stimulating cell division and elongation, ii) stimulation of bolting/flowering in response to long days, iii) interruption of seed dormancy in plants requiring stratification or light to induce germination, iv) stimulation of enzyme production (α-amylases) in germinating cereal grains for mobilization of seed reserves, v) induction of maleness in dioecious flowers (sex expression), vi) parthenocarpic (seedless) fruit development, and vii) delay of senescence in leaves and citrus fruits. Certain commercial chemicals which are used to stunt growth do so in part because they block the synthesis of gibberellins. Some of these chemicals are phosphon D, amo-1618, cycocel, ancymidol and paclobutrazol (more inhibitors of GA biosynthesis can be found in ). During active growth, the plant will maintain giberellin homeostasis by metabolizing most gibberellins by rapid hydroxylation to inactive conjugates. Active gibberellin A3 is degraded much slower which helps to explain the symptoms observed in the disease bakanae caused by the rice pathogen Gibberella fujikuroi. This pathogen produces large amounts of GA3 which it secretes. Inactive conjugates might be stored or translocated via the phloem and xylem before their release (activation) at the proper time and in the proper tissue. This Pathways: GA12, the first true gibberellin is synthesized in plastids (see GA12 biosynthesis). It is then further oxidized in the cytosol to a wide range of gibberellins. Depending on the sequence of hydroxylation at the 3β- and 13-positions, parallel pathways branch from GA12 to the C19-GAs, the number and prevalence of these branch pathways varying from species to species. The presence of the non 3, 13-hydroxylation branch pathway (also known as late 3, 13-hydroxylation), a pathway originating from GA12 and leading to the hydroxylated C19 GA4 has been demonstrated in many species including rice, wheat and Arabidopsis thaliana [PMID 15075394, 16160850, 2236013]. Enzymes: The reactions of this pathway are catalyzed by 2-oxoglutarate-dependent dioxygenases. The first enzyme, gibberellin 20-oxidase, catalyzes the removal of C-20, thereby forming the C19-skeleton in GA4. This enzyme performs the sequential oxidation of C-20 to the alcohol and aldehyde, followed by the removal of the C atom through formation of the 4, 10-lactone ring. The alcohol intermediate (GA15) must be in its open lactone form (free alcohol) to be catalyzed by the enzyme. It is however extracted from plants in its closed δ-lactone form (gibberellin A15 (closed lactone form)) which is no longer oxidized by GA20-oxidases. Although it is not certain whether this form occurs naturally in planta or is an artifact of the extraction procedure, it is interesting to note that spinach cell-free extracts contain an enzyme able to catalyze the conversion of the δ-lactone form to its free alcohol form. Additional oxidation reactions leading to the formation of growth-active GAs such as GA4 are performed by gibberellin 3-oxidases which, depending on the species, are varyingly regiospecific.
